MapMan bin: hormone metabolism > jasmonate > induced-regulated-responsive-activated
Species: Eucalyptus grandis
Database: MapMan bin assignment (MapMan 3, Phytozome 201)
Identifier: 17.7.3
Parent bin: hormone metabolism > jasmonate

Genes assigned to this bin (1):
- LOC104445708 (tRNA wybutosine-synthesizing protein 2/3/4)
